Organism: Theobroma cacao

Inferred computationally, by protein orthology, from the curated rice pathway; names of forms and residue numbers follow that pathway's proteins.

Steps:

Step 1: L-glutamine+2-oxaloglutarate+ 2 reduced ferredoxins->2 L-glutamate+2 oxidized ferredoxins
Reaction: 2 a reduced ferredoxin + L-Gln + 2OG -> 2 L-Glu + 2 an oxidized ferredoxin
Takes place in: plastid stroma
Enzyme or catalyst: TCM_024267, glutamate synthase (ferredoxin) activity (EC 1.4.7.1)
Where:
  L-Gln = L-glutamine zwitterion
  2OG = 2-oxoglutarate(2-)
  L-Glu = L-glutamate(1-)
Follows, from another pathway: Formation of L-Gln from L-Glu in cytosol

Members (1): TCM_024267

Pathway: Glutamate biosynthesis V
Plant Reactome R-TCA-1119420; GO: L-glutamate biosynthetic process (GO:0097054)

Parent pathway: Amino acid biosynthesis